Protoporphyrin-IX biosynthesis in Dyadobacter jejuensis

Class: Porphyrin-containing compound metabolism. Proteins placed by automatic annotation (unreviewed entries).

Sub-pathway: 5-aminolevulinate from L-glutamyl-tRNA(Glu)
Step 1 of 2: glutamyl-tRNA reductase (EC 1.2.1.70). Genes: hemA (CLV98_104232, A0A316AKS7)
  (S)-4-amino-5-oxopentanoate + tRNA(Glu) + NADP(+) = L-glutamyl-tRNA(Glu) + NADPH + H(+) [RHEA:12344]
Step 2 of 2: glutamate-1-semialdehyde 2,1-aminomutase (EC 5.4.3.8). Genes: hemL (CLV98_103384, A0A316ANE6)
  (S)-4-amino-5-oxopentanoate = 5-aminolevulinate [RHEA:14265]

Sub-pathway: coproporphyrinogen-III from 5-aminolevulinate
Step 1 of 4: porphobilinogen synthase (EC 4.2.1.24). Genes: CLV98_11168 (A0A316AHZ4)
  2 5-aminolevulinate = porphobilinogen + 2 H2O + H(+) [RHEA:24064]
Step 4 of 4: uroporphyrinogen decarboxylase (EC 4.1.1.37). Genes: hemE (CLV98_11622, A0A316A9Z4)
  uroporphyrinogen III + 4 H(+) = coproporphyrinogen III + 4 CO2 [RHEA:19865]

Sub-pathway: protoporphyrinogen-IX from coproporphyrinogen-III (AdoMet route)
Step 1 of 1: coproporphyrinogen dehydrogenase (EC 1.3.98.3). Genes: CLV98_10289 (A0A316B9P8)
  coproporphyrinogen III + 2 S-adenosyl-L-methionine = protoporphyrinogen IX + 2 5'-deoxyadenosine + 2 L-methionine + 2 CO2 [RHEA:15425]

Sub-pathway: protoporphyrin-IX from protoporphyrinogen-IX
Step 1 of 1. Genes: CLV98_11474 (A0A316AC53)
  protoporphyrinogen IX + 3 A = protoporphyrin IX + 3 AH2 [RHEA:62000]
